AMP biosynthesis via salvage pathway in Mycobacterium asiaticum

Class: Purine metabolism. Proteins placed by automatic annotation (unreviewed entries).

Sub-pathway: AMP from ADP
Step 1 of 1: adenylate kinase (EC 2.7.4.3). Genes: adk (A5636_06190, A0A1A3N1F4)
  AMP + ATP = 2 ADP [RHEA:12973]

Sub-pathway: AMP from adenine
Step 1 of 1: adenine phosphoribosyltransferase (EC 2.4.2.7). Genes: apt (A5636_22415, A0A1A3N795)
  AMP + diphosphate = 5-phospho-alpha-D-ribose 1-diphosphate + adenine [RHEA:16609]
